Organism: Paenibacillus spiritus. Proteins placed by automatic annotation (unreviewed entries).

Member: tRNA-guanosine(34) preQ1 transglycosylase (EC 2.4.2.29). Genes: tgt (F4V43_04455, A0A5J5GJN6)
  7-aminomethyl-7-carbaguanine + guanosine(34) in tRNA = 7-aminomethyl-7-carbaguanosine(34) in tRNA + guanine [RHEA:24104]
Member: S-adenosylmethionine:tRNA ribosyltransferase-isomerase (EC 2.4.99.17). Genes: queA (F4V43_04460, A0A5J5GHV2)
  7-aminomethyl-7-carbaguanosine(34) in tRNA + S-adenosyl-L-methionine = epoxyqueuosine(34) in tRNA + adenine + L-methionine + 2 H(+) [RHEA:32155]

Pathway: tRNA-queuosine biosynthesis (trna modification) in Paenibacillus spiritus.
